Tetrahydrofolate interconversion in Oceanipulchritudo coccoides

Class: One-carbon metabolism. Proteins placed by automatic annotation (unreviewed entries).

Member: glycine hydroxymethyltransferase (EC 2.1.2.1). Genes: glyA (G0Q06_08775, A0A6B2M2J1)
  (6R)-5,10-methylene-5,6,7,8-tetrahydrofolate + glycine + H2O = (6S)-5,6,7,8-tetrahydrofolate + L-serine [RHEA:15481]
Member: methylenetetrahydrofolate reductase (NADH) (EC 1.5.1.54); methylenetetrahydrofolate reductase [NAD(P)H] (EC 1.5.1.20). Genes: metF (G0Q06_12485, A0A6B2M646)
  (6S)-5-methyl-5,6,7,8-tetrahydrofolate + NAD(+) = (6R)-5,10-methylene-5,6,7,8-tetrahydrofolate + NADH + H(+) [RHEA:19821]
Member: methylenetetrahydrofolate dehydrogenase (NADP(+)) (EC 1.5.1.5); methenyltetrahydrofolate cyclohydrolase (EC 3.5.4.9). Genes: folD (G0Q06_06035, A0A6B2M1J3)
  (6R)-5,10-methylene-5,6,7,8-tetrahydrofolate + NADP(+) = (6R)-5,10-methenyltetrahydrofolate + NADPH [RHEA:22812]
  (6R)-5,10-methenyltetrahydrofolate + H2O = (6R)-10-formyltetrahydrofolate + H(+) [RHEA:23700]
